Synthesis of dolichyl-phosphate-glucose

Organism: Caenorhabditis elegans
Source: Reactome R-CEL-480985; GO: protein N-linked glycosylation (GO:0006487)

Inferred computationally, by protein orthology, from the curated human pathway; names of forms and residue numbers follow that pathway's proteins.

Parent pathway: Synthesis of substrates in N-glycan biosythesis

Steps in order:

1. NUDT14 hydrolyses UDP-Glc to G1P and UMP
Equation: H2O + UDP-Glc => 2 H+ + G1P + UMP
Takes place in: cytosol
Catalyst: NUDT14 (C50F4.16), UDP-sugar diphosphatase activity (EC 3.6.1.45)
Where:
  UDP-Glc = UDP-alpha-D-glucose(2-)
  G1P = alpha-D-glucose 1-phosphate(2-)
  UMP = uridine 5'-monophosphate(2-)
References, PMID: 12429023
Leads to: step 2

2. Synthesis of dolichyl-phosphate-glucose
Equation: DOLP [cytoplasmic side of endoplasmic reticulum membrane] + UDP-Glc [cytosol] => DbGP [cytoplasmic side of endoplasmic reticulum membrane] + UDP [cytosol]
Catalyst: algn-5 [endoplasmic reticulum membrane], dolichyl-phosphate beta-glucosyltransferase activity (EC 2.4.1.117)
Where:
  DOLP = dolichyl phosphate(2-)
  DbGP = dolichyl beta-D-glucosyl phosphate(1-)
References, PMID: 10359825

Members (2): C50F4.16, algn-5